One subsystem of EMBL GEMs Micromonospora pattaloongensis DSM 45245, a genome-scale metabolic model of Micromonospora pattaloongensis DSM 45245: 3 reactions and 9 genes.
The model file names no subsystems; reactions are grouped by the subsystem or pathway that their identifiers have in BiGG, VMH, KEGG or MetaCyc, so a group may be only a fragment of its pathway.

1. Acetyl-CoA synthase (propionate), EC 6.2.1.17
   ATP + CoA + Propionate (n-C3:0) -> AMP + Propanoyl-CoA + Diphosphate  (cytosol)
   Genes: WP_091555131.1 or WP_091561073.1

2. Propionyl-CoA carboxylase, EC 6.4.1.3
   ATP + Bicarbonate + Propanoyl-CoA -> ADP + H+ + (S)-Methylmalonyl-CoA + Phosphate  (cytosol)
   Genes: WP_091551925.1 or (WP_091551380.1 and WP_091551383.1) or (WP_091551380.1 and WP_091552362.1) or (WP_091551918.1 and WP_091561932.1)

3. (S)-Methylmalonate semialdehyde:NAD+ oxidoreductase (CoA-propanoylating), EC 1.2.1.27
   CoA + NAD+ + (S)-Methylmalonate semialdehyde -> CO2 + NADH + Propanoyl-CoA  (cytosol)
   Genes: WP_091558023.1

Genes: WP_091555131.1, WP_091561073.1, WP_091558023.1, WP_091551925.1, WP_091551380.1, WP_091551383.1, WP_091552362.1, WP_091551918.1, WP_091561932.1

Subsystem: Propanoate metabolism